# Amino sugar and nucleotide sugar metabolism - Methylocystis rosea
KEGG pathway mros00520
Organism: Methylocystis rosea (Prokaryotes > Bacteria > Alphaproteobacteria > Methylocystis)
Derived from the reference map by orthology, which does not show that the pathway is active here.
Class: Metabolism > Glycan biosynthesis and metabolism

UDP-MurNAc biosynthesis, Fru-6P => UDP-MurNAc (module M00995, complete in this genome)
1) D-Fructose 6-phosphate => D-Glucosamine 6-phosphate. L-Glutamine + D-Fructose 6-phosphate <=> L-Glutamate + D-Glucosamine 6-phosphate (R00768, EC 2.6.1.16). Catalysed by glutamine---fructose-6-phosphate transaminase (isomerizing): glmS (EHO51_09505), EHO51_17365.
2) D-Glucosamine 6-phosphate <=> alpha-D-Glucosamine 1-phosphate. alpha-D-Glucosamine 1-phosphate <=> D-Glucosamine 6-phosphate (R02060, EC 5.4.2.10). Catalysed by phosphoglucosamine mutase: EHO51_07845.
3) alpha-D-Glucosamine 1-phosphate => N-Acetyl-alpha-D-glucosamine 1-phosphate. Acetyl-CoA + alpha-D-Glucosamine 1-phosphate <=> CoA + N-Acetyl-alpha-D-glucosamine 1-phosphate (R05332, EC 2.3.1.157). Catalysed by bifunctional UDP-N-acetylglucosamine pyrophosphorylase / glucosamine-1-phosphate N-acetyltransferase: glmU (EHO51_09520).
4) N-Acetyl-alpha-D-glucosamine 1-phosphate => UDP-N-acetyl-alpha-D-glucosamine. UTP + N-Acetyl-alpha-D-glucosamine 1-phosphate <=> Diphosphate + UDP-N-acetyl-alpha-D-glucosamine (R00416, EC 2.7.7.23). Catalysed by bifunctional UDP-N-acetylglucosamine pyrophosphorylase / glucosamine-1-phosphate N-acetyltransferase: glmU.
5) UDP-N-acetyl-alpha-D-glucosamine => UDP-N-acetyl-3-(1-carboxyvinyl)-D-glucosamine. Phosphoenolpyruvate + UDP-N-acetyl-alpha-D-glucosamine <=> UDP-N-acetyl-3-(1-carboxyvinyl)-D-glucosamine + Orthophosphate (R00660, EC 2.5.1.7). Catalysed by UDP-N-acetylglucosamine 1-carboxyvinyltransferase: murA (EHO51_11610).
6) UDP-N-acetyl-3-(1-carboxyvinyl)-D-glucosamine => UDP-N-acetylmuramate. UDP-N-acetylmuramate + NAD+ <=> UDP-N-acetyl-3-(1-carboxyvinyl)-D-glucosamine + NADH + H+ (R03191, EC 1.3.1.98). Catalysed by UDP-N-acetylmuramate dehydrogenase: murB (EHO51_09370). Alternatively: UDP-N-acetylmuramate + NADP+ <=> UDP-N-acetyl-3-(1-carboxyvinyl)-D-glucosamine + NADPH + H+ (R03192, EC 1.3.1.98). Catalysed by UDP-N-acetylmuramate dehydrogenase: murB.

GDP-Man biosynthesis, Fru-6P => GDP-Man (module M01000, complete in this genome)
1) D-Fructose 6-phosphate <=> D-Mannose 6-phosphate. D-Mannose 6-phosphate <=> D-Fructose 6-phosphate (R00772, EC 5.3.1.8). Catalysed by mannose-1-phosphate guanylyltransferase / mannose-6-phosphate isomerase: EHO51_14850.
2) D-Mannose 6-phosphate <=> D-Mannose 1-phosphate (R01818, EC 5.4.2.8). Catalysed by phosphomannomutase / phosphoglucomutase: EHO51_05065.
3) D-Mannose 1-phosphate <=> GDP-mannose. GTP + D-Mannose 1-phosphate <=> Diphosphate + GDP-mannose (R00885, EC 2.7.7.13). Catalysed by mannose-1-phosphate guanylyltransferase / mannose-6-phosphate isomerase: EHO51_14850.

UDP-Gal biosynthesis, Gal => UDP-Gal (module M00554, complete in this genome)
1) alpha-D-Galactose => alpha-D-Galactose 1-phosphate. ATP + alpha-D-Galactose <=> ADP + alpha-D-Galactose 1-phosphate (R01092, EC 2.7.1.6). Catalysed by galactokinase: galK (EHO51_12445).
2) alpha-D-Galactose 1-phosphate <=> UDP-alpha-D-galactose. UDP-glucose + alpha-D-Galactose 1-phosphate <=> D-Glucose 1-phosphate + UDP-alpha-D-galactose (R00955, EC 2.7.7.12). Catalysed by UDPglucose--hexose-1-phosphate uridylyltransferase: EHO51_12440.

UDP-GlcA/GalA biosynthesis, UDP-Glc => UDP-GlcA => UDP-GalA (module M00999, complete in this genome)
1) UDP-glucose => UDP-glucuronate. UDP-glucose + H2O + 2 NAD+ <=> UDP-glucuronate + 2 NADH + 2 H+ (R00286, EC 1.1.1.22). Catalysed by UDPglucose 6-dehydrogenase: EHO51_14320.
2) UDP-glucuronate <=> UDP-D-galacturonate (R01385, EC 5.1.3.6). Catalysed by UDP-glucuronate 4-epimerase: EHO51_13945.

UDP-Galf biosynthesis, UDP-Glc => UDP-Galf (module M01004, complete in this genome)
1) UDP-glucose <=> UDP-alpha-D-galactose (R00291, EC 5.1.3.2). Catalysed by UDP-glucose 4-epimerase: galE (EHO51_11630).
2) UDP-alpha-D-galactose <=> UDP-alpha-D-galactofuranose (R00505, EC 5.4.99.9). Catalysed by UDP-galactopyranose mutase: glf (EHO51_11230).

UDP-MurNAc biosynthesis, anhMurNAc => UDP-MurNAc (module M00996, partly present)
1) 1,6-Anhydro-N-acetyl-beta-muramate => N-Acetylmuramic acid 6-phosphate. ATP + 1,6-Anhydro-N-acetyl-beta-muramate + H2O <=> ADP + N-Acetylmuramic acid 6-phosphate (R12755, EC 2.7.1.170). Catalysed by anhydro-N-acetylmuramic acid kinase: EHO51_06745.
2) N-Acetylmuramic acid 6-phosphate => N-Acetylmuramate. Reaction R11785. No gene is listed for this step.
3) N-Acetylmuramate => N-Acetylmuramic acid alpha-1-phosphate. N-Acetylmuramate + ATP <=> N-Acetylmuramic acid alpha-1-phosphate + ADP (R11024, EC 2.7.1.221). Catalysed by N-acetylmuramate 1-kinase: tsaE (EHO51_00445).
4) N-Acetylmuramic acid alpha-1-phosphate => UDP-N-acetylmuramate. N-Acetylmuramic acid alpha-1-phosphate + UTP <=> UDP-N-acetylmuramate + Diphosphate (R11025, EC 2.7.7.99). Catalysed by N-acetyl-alpha-D-muramate 1-phosphate uridylyltransferase: EHO51_00450.

UDP-Glc biosynthesis, Glc => UDP-Glc (module M00549, partly present)
1) alpha-D-Glucose => alpha-D-Glucose 6-phosphate. Reaction R01786 or R02189. No gene is listed for this step.
2) alpha-D-Glucose 6-phosphate <=> D-Glucose 1-phosphate. D-Glucose 1-phosphate <=> alpha-D-Glucose 6-phosphate (R00959, EC 5.4.2.2). Catalysed by phosphoglucomutase: EHO51_02495; phosphomannomutase / phosphoglucomutase: EHO51_05065.
3) D-Glucose 1-phosphate <=> UDP-glucose. UTP + D-Glucose 1-phosphate <=> Diphosphate + UDP-glucose (R00289, EC 2.7.7.9). Catalysed by UTP--glucose-1-phosphate uridylyltransferase: galU (EHO51_11625).

Further reactions
UDP-N-acetyl-alpha-D-glucosamine <=> UDP-N-acetyl-D-mannosamine (R00420, EC 5.1.3.14). Catalysed by UDP-N-acetylglucosamine 2-epimerase (non-hydrolysing): EHO51_01095.
N-Acetyl-D-glucosamine 6-phosphate => D-Glucosamine 6-phosphate. N-Acetyl-D-glucosamine 6-phosphate + H2O <=> D-Glucosamine 6-phosphate + Acetate (R02059, EC 3.5.1.25). Catalysed by N-acetylglucosamine-6-phosphate deacetylase: nagA (EHO51_17370).
N-Acetyl-D-glucosamine => N-Acetyl-alpha-D-glucosamine 1-phosphate. N-Acetyl-D-glucosamine + ATP <=> N-Acetyl-alpha-D-glucosamine 1-phosphate + ADP (R08968, EC 2.7.1.162, 2.7.1.-). Catalysed by N-acetylmuramate 1-kinase: tsaE.
Chitobiose => N-Acetyl-D-glucosamine. Chitobiose + H2O <=> 2 N-Acetyl-D-glucosamine (R00022, EC 3.2.1.52). Catalysed by beta-N-acetylhexosaminidase: EHO51_07450, EHO51_17355.
N-Acetylmuramic acid 6-phosphate <=> N-Acetyl-D-glucosamine 6-phosphate. (R)-Lactate + N-Acetyl-D-glucosamine 6-phosphate <=> N-Acetylmuramic acid 6-phosphate + H2O (R08555, EC 4.2.1.126). Catalysed by N-acetylmuramic acid 6-phosphate etherase: EHO51_17360.
alpha-D-Glucose 6-phosphate <=> beta-D-Fructose 6-phosphate (R02740, EC 5.3.1.9). Catalysed by glucose-6-phosphate isomerase: EHO51_05525.
alpha-D-Glucose 6-phosphate <=> D-Fructose 6-phosphate (R13199, EC 5.3.1.9). Catalysed by glucose-6-phosphate isomerase: EHO51_05525.
D-Glucose 1-phosphate <=> ADP-glucose. ATP + D-Glucose 1-phosphate <=> Diphosphate + ADP-glucose (R00948, EC 2.7.7.27). Catalysed by glucose-1-phosphate adenylyltransferase: glgC (EHO51_15390).
D-Glucose 1-phosphate => dTDP-glucose. dTTP + D-Glucose 1-phosphate <=> Diphosphate + dTDP-glucose (R02328, EC 2.7.7.24). Catalysed by glucose-1-phosphate thymidylyltransferase: rfbA (EHO51_13430), rfbA (EHO51_15755).
UDP-L-arabinose <=> UDP-L-arabinofuranose (R09009, EC 5.4.99.9). Catalysed by UDP-galactopyranose mutase: glf.
D-Mannose => D-Mannose 6-phosphate. Protein N(pi)-phospho-L-histidine + D-Mannose <=> Protein histidine + D-Mannose 6-phosphate (R02630, EC 2.7.1.191). Catalysed by mannose PTS system EIIA component: EHO51_12715.
D-Fructose => D-Fructose 6-phosphate. ATP + D-Fructose <=> ADP + D-Fructose 6-phosphate (R00760, EC 2.7.1.4). Catalysed by fructokinase: EHO51_09165.

Compounds on the reference map, across all species
UDP-glucose; D-Glucose; UDP-N-acetyl-alpha-D-glucosamine; UDP-alpha-D-galactose; D-Fructose 6-phosphate; D-Fructose; GDP-mannose; D-Glucose 1-phosphate; N-Acetyl-D-glucosamine; D-Mannose; UDP-glucuronate; D-Xylose; UDP-D-xylose; D-Glucuronate; UDP-N-acetyl-D-galactosamine; D-Arabinose; L-Arabinose; alpha-D-Glucose; D-Mannose 6-phosphate; GDP-L-fucose; D-Glucosamine; D-Galacturonate; D-Glucosamine 6-phosphate; N-Acetyl-D-glucosamine 6-phosphate; GDP-glucose; alpha-D-Galactose 1-phosphate; Chitin; ADP-glucose; CDP-glucose; UDP-D-galacturonate; D-Mannose 1-phosphate; N-Acetyl-D-mannosamine; alpha-D-Glucose 6-phosphate; Pectin; Chitosan; dTDP-glucose; UDP-L-arabinose; GDP-D-mannuronate; alpha-D-Galactose; L-Fucose; UDP-N-acetylmuramate; N-Acetyl-D-galactosamine; UDP-N-acetyl-D-mannosamine; UDP-apiose; Chitobiose; D-Galactosamine; GDP-L-galactose; 1,4-beta-D-Xylan; Arabinan; N-Acetylmuramate; L-Fucose 1-phosphate; UDP-alpha-D-galactofuranose; alpha-D-Xylose 1-phosphate; beta-L-Arabinose 1-phosphate; 1-Phospho-alpha-D-galacturonate; N-Acetyl-D-mannosamine 6-phosphate; N-Acetyl-alpha-D-glucosamine 1-phosphate; UDP-N-acetyl-3-(1-carboxyvinyl)-D-glucosamine; D-Glucuronate 1-phosphate; D-Glucosaminide; alpha-D-Glucosamine 1-phosphate; N-Acetyl-D-galactosamine 6-phosphate; D-Galactosamine 6-phosphate; UDP-6-sulfoquinovose; GDP-L-gulose; alpha-D-Arabinopyranose 1-phosphate; N-Acetylmuramic acid 6-phosphate; GDP-D-arabinopyranose; N-Acetyl-alpha-D-galactosamine 1-phosphate; UDP-L-arabinofuranose; 1,6-Anhydro-N-acetyl-beta-muramate; N-Acetylmuramic acid alpha-1-phosphate; alpha-D-Galactosamine 1-phosphate

Modules complete in this genome
UDP-Gal biosynthesis, Gal => UDP-Gal (M00554)
UDP-GlcNAc biosynthesis, prokaryotes, Fru-6P => UDP-GlcNAc (M00909)
UDP-MurNAc biosynthesis, Fru-6P => UDP-MurNAc (M00995)
UDP-GlcA/GalA biosynthesis, UDP-Glc => UDP-GlcA => UDP-GalA (M00999)
UDP-Galf biosynthesis, UDP-Glc => UDP-Galf (M01004)
GDP-Man biosynthesis, Fru-6P => GDP-Man (M01000)

Related pathways
Glycolysis / Gluconeogenesis; Pentose and glucuronate interconversions; Fructose and mannose metabolism; Galactose metabolism; Ascorbate and aldarate metabolism; Starch and sucrose metabolism; Streptomycin biosynthesis; Polyketide sugar unit biosynthesis; Acarbose and validamycin biosynthesis; Lipopolysaccharide biosynthesis; Biosynthesis of various nucleotide sugars; Peptidoglycan biosynthesis
